A KEGG organism pathway
Organism: Shouchella clausii (Prokaryotes > Bacteria > Bacilli > Shouchella)
Projected from a reference pathway through KEGG orthologs, so not all of it need apply to this organism.

Reactions
* 1-Hydroxymethylnaphthalene => 1-Naphthaldehyde. 1-Hydroxymethylnaphthalene + NAD+ <=> 1-Naphthaldehyde + NADH + H+ (R06917, EC 1.1.1.1). Catalysed by S-(hydroxymethyl)glutathione dehydrogenase / alcohol dehydrogenase: ABC3413, adhB (ABC3428); alcohol dehydrogenase, propanol-preferring: adhA (ABC0046).
* (2-Naphthyl)methanol => 2-Naphthaldehyde. (2-Naphthyl)methanol + NAD+ <=> 2-Naphthaldehyde + NADH + H+ (R06927, EC 1.1.1.1). Catalysed by S-(hydroxymethyl)glutathione dehydrogenase / alcohol dehydrogenase: ABC3413, adhB; alcohol dehydrogenase, propanol-preferring: adhA.

Compounds on the reference map, across all species
Catechol; Succinyl-CoA; 2,5-Dihydroxybenzoate; Salicylate; Naphthalene; (2-Naphthyl)methanol; 2,3-Dihydroxytoluene; Naphthalene-1,2-diol; 1-Hydroxy-2-naphthoate; cis-1,2-Dihydronaphthalene-1,2-diol; Salicylaldehyde; trans-o-Hydroxybenzylidenepyruvate; 2-Hydroxychromene-2-carboxylate; 4-Methylcatechol; 1-Methylnaphthalene; cis-1,2-Dihydroxy-1,2-dihydro-8-methylnaphthalene; 1,2-Dihydroxy-8-methylnaphthalene; 2-Hydroxy-8-methylchromene-2-carboxylate; 2-Hydroxy-3-methylbenzalpyruvate; 3-Methylsalicylaldehyde; 3-Methylsalicylate; 1-Hydroxymethylnaphthalene; 1-Naphthaldehyde; 1-Naphthoic acid; cis-1,2-Dihydroxy-1,2-dihydro-8-carboxynaphthalene; 1,2-Dihydroxy-8-carboxynaphthalene; 2-Carboxy-2-hydroxy-8-carboxychromene; 2-Hydroxy-3-carboxybenzalpyruvate; 3-Formylsalicylic acid; 2-Hydroxyisophthalic acid; 2-Methylnaphthalene; 2-Naphthaldehyde; 4-Formylsalicylic acid; 2-Naphthoic acid; cis-1,2-Dihydroxy-1,2-dihydro-7-methylnaphthalene; 4-Methylsalicylate; cis-1,2-Dihydroxy-1,2-dihydro-7-hydroxymethylnaphthalene; 1,2-Dihydroxy-7-hydroxymethylnaphthalene; 2-Hydroxy-7-hydroxymethylchromene-2-carboxylate; 2-Hydroxy-4-hydroxymethylbenzalpyruvate; 4-Hydroxymethylsalicylaldehyde; 4-Hydroxymethylsalicylate; 4-Hydroxymethylcatechol; 5,6,7,8-Tetrahydro-2-naphthoic acid; cis-2-Carboxycyclohexyl-acetic acid; Decahydro-2-naphthoic acid; Tetralin; 2-Naphtylmethylsuccinic acid; Naphthyl-2-methyl-succinyl-CoA; Naphthyl-2-methylene-succinyl-CoA; Naphthyl-2-hydroxymethyl-succinyl CoA; Naphthyl-2-oxomethyl-succinyl-CoA; 2-Naphthoyl-CoA; 1,6-Naphthalenedisulfonic acid; 2,6-Naphthalenedisulfonic acid; 1,2-Dihydroxynaphthalene-6-sulfonate; (Z)-4-(2-Hydroxy-5-sulfonatophenyl)-2-oxo-3-butenoate; 5-Sulfosalicylate; 1-Naphthalenesulfonic acid; 2-Naphthalenesulfonic acid

This pathway is Naphthalene degradation - Shouchella clausii.
KEGG pathway bcl00626
Class: Metabolism > Xenobiotics biodegradation and metabolism

Related pathways
* Tyrosine metabolism; Benzoate degradation; Xylene degradation
